L-ascorbate biosynthesis in Streptomyces cadmiisoli

Class: Cofactor biosynthesis. Proteins placed by automatic annotation (unreviewed entries).

Other members. Genes: DN051_11250 (A0A2Z4IX26)
